Organism: Brassica rapa FPsc
Source: Brapa_fpscCyc enzyme list, placed on PMN pathways by enzyme name (computationally predicted pathway/genome database)

Steps:
1. (2E,6E)-farnesyl diphosphate + 3-methylbut-3-en-1-yl diphosphate => geranylgeranyl diphosphate + diphosphate (EC 2.5.1.29)
   enzyme: geranylgeranyl diphosphate synthase, encoded by Brara.K00702, Brara.F01193, Brara.I01092, Brara.C03775, Brara.K01292, Brara.G03590, Brara.H01695, Brara.E02189, Brara.E02672, Brara.A00190, Brara.C03530, Brara.A00007, Brara.D01424, Brara.I04518
2. geranylgeranyl diphosphate + NADPH + H+ => dihydrogeranylgeranyl diphosphate + NADP+ (EC 1.3.1)
   enzyme: geranylgeranyl diphosphate reductase, encoded by Brara.G03173, Brara.B02126
3. dihydrogeranylgeranyl diphosphate + NADPH + H+ => tetrahydrogeranylgeranyl diphosphate + NADP+ (EC 1.3.1)
   enzyme: dihydrogeranylgeranyl diphosphate reductase, encoded by Brara.G03173, Brara.B02126
4. tetrahydrogeranylgeranyl diphosphate + NADPH + H+ => phytyl diphosphate + NADP+ (EC 1.3.1)
   enzyme: tetrahydrogeranylgeranyl diphosphate reductase, encoded by Brara.G03173, Brara.B02126
5. chorismate => isochorismate (EC 5.4.4.2)
   enzyme: isochorismate synthase, encoded by Brara.F01309, Brara.G03161, Brara.H02397, Brara.G02263, Brara.B02138
6. H+ + isochorismate + 2-oxoglutarate => (1R,2S,5S,6S)-2-succinyl-5-enolpyruvyl-6-hydroxycyclohex-3-ene-1-carboxylate + CO2 (EC 2.2.1.9)
   enzyme: 2-succinyl-5-enolpyruvyl-6-hydroxy-3-cyclohexene-1-carboxylate synthase, encoded by Brara.B01825
7. (1R,2S,5S,6S)-2-succinyl-5-enolpyruvyl-6-hydroxycyclohex-3-ene-1-carboxylate => (1R,6R)-6-hydroxy-2-succinylcyclohexa-2,4-diene-1-carboxylate + pyruvate (EC 4.2.99.20)
   enzyme: (1R,6R)-2-succinyl-6-hydroxy-2,4-cyclohexadiene-1-carboxylate synthase, encoded by Brara.B01825
8. (1R,6R)-6-hydroxy-2-succinylcyclohexa-2,4-diene-1-carboxylate => 2-succinylbenzoate + H2O (EC 4.2.1.113)
   enzyme: o-succinylbenzoate synthase, encoded by Brara.B01825
9. 2-succinylbenzoate + coenzyme A + ATP => 4-(2'-carboxyphenyl)-4-oxobutyryl-CoA + AMP + diphosphate (EC 6.2.1.26)
   no enzyme is linked to this step in the database
10. H+ + 4-(2'-carboxyphenyl)-4-oxobutyryl-CoA => 1,4-dihydroxy-2-naphthoyl-CoA + H2O (EC 4.1.3.36)
   enzyme: 1,4-dihydroxy-2-naphthoyl-CoA synthase, encoded by Brara.I01589
11. 1,4-dihydroxy-2-naphthoyl-CoA + H2O => H+ + 1,4-dihydroxy-2-naphthoate + coenzyme A (EC 3.1.2.28)
   enzyme: 1,4-dihydroxy-2-naphthoyl-CoA hydrolase, encoded by Brara.F02962, Brara.F00436, Brara.H00364, Brara.B01825, Brara.B03282, Brara.E01923
12. 1,4-dihydroxy-2-naphthoate + an oxidized electron carrier => 2-carboxy-1,4-naphthoquinone + a reduced two electron carrier
   no enzyme is linked to this step in the database
13. 2-carboxy-1,4-naphthoquinone + phytyl diphosphate + H+ => demethylphylloquinone + diphosphate + CO2 (EC 2.5.1.130)
   enzyme: 1,4-dihydroxy-2-naphthoate phytyltransferase, encoded by Brara.A02484
14. demethylphylloquinone + NADPH + H+ => demethylphylloquinol + NADP+ (EC 1.6.5.12)
   enzyme: demethylphylloquinone dehydrogenase, encoded by Brara.F01897, Brara.G00580, Brara.G00579, Brara.B00954, Brara.J02402, Brara.C00990
15. S-adenosyl-L-methionine + demethylphylloquinol => phylloquinol + S-adenosyl-L-homocysteine + H+ (EC 2.1.1.329)
   enzyme: demethylphylloquinol methyltransferase, encoded by Brara.H02212

Genes (36): Brara.K00702, Brara.F01193, Brara.I01092, Brara.C03775, Brara.K01292, Brara.G03590, Brara.H01695, Brara.E02189, Brara.E02672, Brara.A00190, Brara.C03530, Brara.A00007, Brara.D01424, Brara.I04518, Brara.G03173, Brara.B02126, Brara.F01309, Brara.G03161, Brara.H02397, Brara.G02263, Brara.B02138, Brara.B01825, Brara.I01589, Brara.F02962, Brara.F00436, Brara.H00364, Brara.B03282, Brara.E01923, Brara.A02484, Brara.F01897, Brara.G00580, Brara.G00579, Brara.B00954, Brara.J02402, Brara.C00990, Brara.H02212

The pathway described above is: superpathway of phylloquinol biosynthesis

Identifier: PWY-5863
Synonyms: superpathway of phylloquinone biosynthesis
Pathway class: Phylloquinol Biosynthesis
Sub-pathways: geranylgeranyl diphosphate biosynthesis; phytyl diphosphate biosynthesis; 2-carboxy-1,4-naphthoquinol biosynthesis; phylloquinol biosynthesis
Linked pathways: (2E,6E)-farnesyl diphosphate -> trans, trans-farnesyl diphosphate biosynthesis; chorismate -> chorismate biosynthesis I

Summary (from the reference record of this pathway):
General Background: Phylloquinone (vitamin K1, 2-methyl-3-phytyl-1,4-naphthoquinone) acts as the electron transfer cofactor A1 of photosystem I (PS I) in higher plants and cyanobacteria. In non-photosynthetic microbes the very similar compound a menaquinone plays an essential role in several anaerobic electron transport systems [PMID 8626063]. The chemical structure of menaquinone (vitamin K2) exhibits a partly unsaturated side chain consisting most often 7 prenyl units, whereas phylloquinone consists of a mostly saturated phytyl side chain of 4 units [PMID 15686525]. The biosynthesis of phylloquinone was studied in detail in the cyanobacterium Synechocystis sp. PCC 6803 and the genes encoding enzymes of this pathway were identified by comparison with genes encoding enzymes of the menaquinone biosynthetic pathway in Escherichia coli (see menaquinol-8 biosynthesis) [PMID 8626063]. With the isolation and functional confirmation of the homolog genes in Synechocystis encoding for MONOMER-13822, MONOMER-13896 [PMID 10722690], demethylphylloquinol methyltransferase [PMID 11772039], MONOMER-13897 and O-succinylbenzoate synthase, most of the enzymatic steps of the phylloquinone bisoynthesis have been determined and proven to be highly identical with those in the menaquinone biosynthesis. The biosynthesis of certain components of the multienzyme complex PS I (such as phylloquinone) in cyanobacteria and plants have been found to follow analogous routes, including corresponding enzymatic activities, reflecting the phylogenetic origin of PS I in photosynthetic microbes. About this Pathway: The enzymatic steps involved in the biosynthesis of phylloquinone in cyanobacteria and plants are almost identical to the biosynthetic route leading to the microbial complement menaquinone. The discernible step between phylloquinone and menaquinone biosynthesis is the prenylation of 1,4-dihydroxy-2-naphthoate (DHNA). The DHNA phytyltransferase catalyzes the attachment of a C-20 phytyl side chain leading to demethylphylloquinone [PMID 15686525], whereas microbial DHNA prenyltransferases attache a multiprenyl side chain, forming demethylmenaquinones. The length of the side chain varies among different species. It has been found that phylloquinone is not absolutely required for efficient electron transfer in PS I [PMID 10722690]. At least in Synechocystis sp. PCC 6803, benzoquinones such as plastoquinone-9, which usually act as secondary electron acceptors in PS II [PMID 11470786, 15681848], can efficiently replace phylloquinone in the A1-site of PS I as a one-electron cofactor. However, as shown in both Arabidopsis and Synechocystis sp. PCC 6803 mutants, the deficiency of phylloquinone causes distortions in the thylakoid structure of chloroplasts, decreases the content of PS I, and affects the functionality of PS II [PMID 15686525].
